Organism: Hymenobacter aquaticus. Proteins placed by automatic annotation (unreviewed entries).

Other members. Genes: fahA (E5K00_05005, A0A4Z0Q7N6)

Pathway: L-phenylalanine degradation (amino-acid degradation) in Hymenobacter aquaticus.
